Organism: Micromonospora craniellae. Proteins placed by automatic annotation (unreviewed entries).

Member: glutamate--cysteine ligase (EC 6.3.2.2). Genes: egtA (D0Q02_23170, A0A372FU20)
  L-cysteine + L-glutamate + ATP = gamma-L-glutamyl-L-cysteine + ADP + phosphate + H(+) [RHEA:13285]
Member: L-histidine N(alpha)-methyltransferase (EC 2.1.1.44). Genes: egtD (D0Q02_23155, A0A372FUJ1)
  L-histidine + 3 S-adenosyl-L-methionine = hercynine + 3 S-adenosyl-L-homocysteine + 3 H(+) [RHEA:38471]
Member: gamma-glutamyl hercynylcysteine S-oxide synthase (EC 1.14.99.50). Genes: egtB (D0Q02_23165, A0A372FUQ6)
  gamma-L-glutamyl-L-cysteine + hercynine + O2 = gamma-L-glutamyl-hercynylcysteine S-oxide + H2O [RHEA:42672]
Member: gamma-glutamyl hercynylcysteine S-oxide hydrolase (EC 3.5.1.118). Genes: egtC (D0Q02_23160, A0A372FU63)
  gamma-L-glutamyl-hercynylcysteine S-oxide + H2O = S-(hercyn-2-yl)-L-cysteine S-oxide + L-glutamate [RHEA:42684]

Pathway: ergothioneine biosynthesis (amino-acid biosynthesis) in Micromonospora craniellae.
